Klebsiella oxytoca TYL-T1

Carbohydrate-active enzymes of this genome, by CAZy family (locus or protein name [GenBank protein]).
Taxonomy ID: 571
Lineage: cellular organisms; Bacteria; Pseudomonadati; Pseudomonadota; Gammaproteobacteria; Enterobacterales; Enterobacteriaceae; Klebsiella
Glycoside Hydrolases (GH) in 81 proteins; GlycosylTransferases (GT) in 46 proteins; Polysaccharide Lyases (PL) in 7 proteins; Carbohydrate Esterases (CE) in 5 proteins; Auxiliary Activitys (AA) in 1 proteins; Carbohydrate-Binding Modules (CBM) in 21 proteins

GH1
  NQA44_05945 [UYH05979.1]
  NQA44_11965 [UYH07062.1]
  NQA44_08795 (AscB) [UYH06495.1]
  NQA44_04265 [UYH05668.1]
  NQA44_07350 [UYH06230.1]
  NQA44_06030 [UYH05996.1]
  NQA44_04995 [UYH05796.1]
  NQA44_19650 [UYH03418.1]
  NQA44_17790 [UYH03080.1]
GH2
  NQA44_03195 (EbgA) [UYH05464.1]
  NQA44_12550 [UYH07171.1]
GH3
  NQA44_10555 [UYH06807.1]
  NQA44_08835 (BglX) [UYH06503.1]
  NQA44_16055 (NagZ) (fragment) [UYH07583.1]
  NQA44_15315 [UYH02626.1]
GH4
  NQA44_09560 [UYH06639.1]
  NQA44_00100 [UYH04890.1]
  NQA44_00450 [UYH04952.1]
  NQA44_25215 [UYH04448.1]
  NQA44_15450 [UYH02653.1]
  NQA44_24530 [UYH04321.1]
GH5+CBM35
  NQA44_05940 [UYH07468.1]
GH8
  NQA44_01145 (BcsZ) [UYH05082.1]
  NQA44_01085 [UYH05071.1]
GH13
  NQA44_13525 (TreY) [UYH07358.1]
  NQA44_11685 [UYH07011.1]
  NQA44_09870 (AmyA) [UYH06688.1]
  NQA44_11715 [UYH07017.1]
  NQA44_24520 (TreC) [UYH04319.1]
  NQA44_00865 [UYH05031.1]
GH18
  NQA44_15670 [UYH02697.1]
GH18+CBM5
  NQA44_23255 [UYH04091.1]
  NQA44_19120 [UYH03317.1]
GH19+CBM73
  NQA44_22225 [UYH03890.1]
GH23
  NQA44_03880 (MltC) [UYH05594.1]
  NQA44_06985 (MltF) [UYH06158.1]
  NQA44_10535 (EmtA) [UYH06803.1]
  NQA44_25475 [UYH04498.1]
  NQA44_23405 (SltY) [UYH04120.1]
GH23+CBM50+CBM50
  NQA44_22050 (MltD) [UYH03863.1]
GH24
  NQA44_01210 [UYH05094.1]
  NQA44_20085 [UYH03503.1]
GH28
  NQA44_21420 [UYH03753.1]
  NQA44_19820 [UYH03450.1]
GH31
  NQA44_17765 [UYH03075.1]
  NQA44_00440 (YicI) [UYH04950.1]
GH32
  NQA44_04930 [UYH05786.1]
  NQA44_19635 [UYH03415.1]
GH33
  NQA44_12700 [UYH07200.1]
GH36
  NQA44_27110 [UYH04783.1]
GH37
  NQA44_10540 [UYH06804.1]
  NQA44_01220 [UYH05096.1]
GH42
  NQA44_20625 [UYH03601.1]
GH43
  NQA44_22670 [UYH03976.1]
GH43+CBM91
  NQA44_03560 [UYH05532.1]
  NQA44_03105 [UYH05449.1]
  NQA44_14960 [UYH02562.1]
GH53
  NQA44_20630 [UYH03602.1]
GH63
  NQA44_03170 (YgjK) [UYH05460.1]
GH77
  NQA44_01735 (MalQ) [UYH05193.1]
GH78
  NQA44_14010 [UYH02391.1]
GH91
  NQA44_27080 [UYH04777.1]
GH102
  NQA44_05345 (MltA) [UYH05863.1]
GH103
  NQA44_06110 (MltB) [UYH06012.1]
GH105
  NQA44_10035 [UYH06713.1]
GH108
  NQA44_14705 [UYH02518.1]
  NQA44_23265 [UYH04093.1]
GH127
  NQA44_07970 [UYH06338.1]
GH186
  NQA44_16305 (MdoG) [UYH02814.1]
  NQA44_14320 [UYH02446.1]
GHnc
  NQA44_00870 [UYH05032.1]
  NQA44_15140 [UYH02596.1]
  NQA44_16105 (YceG) [UYH02777.1]
GT2
  NQA44_09285 [UYH06587.1]
  NQA44_06515 [UYH06077.1]
  NQA44_16300 (MdoH) [UYH02813.1]
  NQA44_00650 [UYH04990.1]
  NQA44_00660 [UYH04992.1]
  NQA44_21890 [UYH03833.1]
  NQA44_00725 [UYH05005.1]
  NQA44_01065 (BcsA) [UYH05069.1]
  NQA44_01420 (ArnC) [UYH05132.1]
  NQA44_01135 (BcsA) [UYH05080.1]
GT4
  NQA44_09360 [UYH06601.1]
  NQA44_09250 [UYH06580.1]
  NQA44_09355 [UYH06600.1]
  NQA44_09260 [UYH06582.1]
  NQA44_09255 [UYH06581.1]
  NQA44_16890 [UYH02919.1]
  NQA44_21900 [UYH03835.1]
  NQA44_21895 [UYH03834.1]
  NQA44_00670 [UYH04994.1]
  NQA44_00665 [UYH04993.1]
GT4+GT4
  NQA44_09350 [UYH06599.1]
GT5
  NQA44_01680 (GlgA) [UYH05182.1]
GT9
  NQA44_15720 [UYH07580.1]
  NQA44_00685 [UYH04997.1]
  NQA44_00675 (RfaQ) [UYH04995.1]
  NQA44_00705 (RfaF) [UYH05001.1]
  NQA44_00700 (RfaC) [UYH05000.1]
GT19
  NQA44_22245 (LpxB) [UYH03894.1]
GT20
  NQA44_10015 (OtsA) [UYH06709.1]
GT26
  NQA44_26315 (RffM) [UYH04640.1]
GT28
  NQA44_22770 (MurG) [UYH03996.1]
GT30
  NQA44_00655 (WaaA) [UYH04991.1]
GT35
  NQA44_01730 (MalP) [UYH05192.1]
  NQA44_01685 (GlgP) [UYH05183.1]
GT51
  NQA44_07150 (PbpC) [UYH06190.1]
  NQA44_22410 (MrcB) [UYH03927.1]
  NQA44_02565 (MtgA) [UYH05348.1]
  NQA44_01770 (MrcA) [UYH05200.1]
GT56
  NQA44_26325 [UYH04642.1]
GT73
  NQA44_00695 [UYH04999.1]
GT83
  NQA44_01435 (ArnT) [UYH05135.1]
GT84+GH189+GH94
  NQA44_06495 [UYH06074.1]
GT119
  NQA44_18825 (MrdB) [UYH03263.1]
  NQA44_22775 (FtsW) [UYH03997.1]
GT120
  NQA44_26320 (WzyE) [UYH04641.1]
GT121
  NQA44_00690 [UYH04998.1]
PL2
  NQA44_16620 [UYH02871.1]
PL9
  NQA44_27450 [UYH04844.1]
PL17
  NQA44_10395 [UYH06782.1]
PL22
  NQA44_04940 [UYH07462.1]
  NQA44_04905 [UYH05781.1]
PL38
  NQA44_10425 [UYH07522.1]
  NQA44_10400 [UYH06783.1]
CE4
  NQA44_16680 (PuuE) [UYH02882.1]
CE8
  NQA44_18090 [UYH03135.1]
  NQA44_14175 [UYH02419.1]
CE9
  NQA44_18665 (NagA) [UYH03239.1]
CE11
  NQA44_22740 (LpxC) [UYH03990.1]
AA10+CBM73
  NQA44_24495 (GbpA) [UYH04314.1]
CBM34+GH13
  NQA44_21185 (MalZ) [UYH07637.1]
CBM41+CBM48+GH13
  NQA44_22425 (PulA) [UYH03930.1]
CBM48+GH13
  NQA44_13520 (GlgX) [UYH07357.1]
  NQA44_13530 (TreZ) [UYH07359.1]
  NQA44_01665 (GlgB) [UYH05179.1]
  NQA44_01670 (GlgX) [UYH05180.1]
CBM50
  NQA44_04390 (ActS) [UYH05691.1]
  NQA44_10130 (MepM) [UYH06732.1]
  NQA44_05670 (NlpD) [UYH05927.1]
  NQA44_16785 (LysM) [UYH02900.1]
CBMnc
  NQA44_11320 [UYH06943.1]